Methionine biosynthesis in Duodenibacillus massiliensis

Genome GCF_928721995.1 (Betaproteobacteria); 4 of 10 orthologous groups present.

- ThrA, Homoserine dehydrogenase (COG0460; EC 1.1.1.3): NXF97_RS09035 (WP_022372634.1, 442 aa)
  (1) L-homoserine + NAD(+) = L-aspartate 4-semialdehyde + NADH + H(+). (2) L-homoserine + NADP(+) = L-aspartate 4-semialdehyde + NADPH + H(+)
- MetC, Cystathionine gamma-synthase (COG0626; EC 2.5.1.48): NXF97_RS05865 (WP_274955458.1, 395 aa)
  O-succinyl-L-homoserine + L-cysteine = L,L-cystathionine + succinate + H(+)
- MetE, Methionine synthase II (cobalamin-independent) (COG0620; EC 2.1.1.14): NXF97_RS05125 (WP_274956684.1, 380 aa)
  5-methyltetrahydropteroyltri-L-glutamate + L-homocysteine = tetrahydropteroyltri-L-glutamate + L-methionine
- MetK, S-adenosylmethionine synthetase (COG0192; EC 2.5.1.6): NXF97_RS05435 (WP_022373516.1, 392 aa)
  L-methionine + ATP + H2O = S-adenosyl-L-methionine + phosphate + diphosphate
Not found in this genome: MetA (COG1897), MET2 (COG2021), MET17 (COG2873), MetH1 (COG0646), MetH2 (COG1410), MetK2 (COG1812)
